Organism: Pan troglodytes

Ligands in cell-cell communication lists:
HLA-A: listed by ConnectomeDB2025; inferred from the human pair; PMID 12853576, 12897781, 21270408
PATR-B: listed by ConnectomeDB2025; inferred from the human pair; PMID 12853576, 21270408
PATR-F: listed by ConnectomeDB2025; inferred from the human pair; PMID 11169396
PATR-G: listed by ConnectomeDB2025; inferred from the human pair; PMID 12853576, 12874224, 15718280, 9933109

Receptor: LILRB1